# Protein biosynthesis > cytosolic ribosome > large subunit (LSU) > LSU proteome component > RPL41 component

Organism: Arabidopsis thaliana
Source: MapMan bin assignment (Mercator4 X4, Ensembl Plants 39)

Genes assigned to this bin (5):
- AT1G56045 (Ribosomal protein L41 family)
- AT3G08520 (Ribosomal protein L41 family)
- AT3G56020 (Ribosomal protein L41 family)
- AT3G11120 (Ribosomal protein L41 family)
- AT2G40205 (Ribosomal protein L41 family)

Identifier: 17.1.1.1.44
Parent bin: Protein biosynthesis > cytosolic ribosome > large subunit (LSU) > LSU proteome component
